External stimuli response > toxic compounds > heavy metal > metallothionein
Lupinus albus, MapMan bin assignment (PLAZA 5.0)

Identifier: 26.7.1.1
Parent bin: External stimuli response > toxic compounds > heavy metal

Genes assigned to this bin (7):
- Lalb_Chr01g0006561
- Lalb_Chr03g0042231
- Lalb_Chr07g0194411
- Lalb_Chr07g0194601
- Lalb_Chr12g0210241
- Lalb_Chr13g0290951
- Lalb_Chr19g0125331
